D-gluconate degradation in Pseudocercospora musae

Class: Carbohydrate acid metabolism. Proteins placed by automatic annotation (unreviewed entries).

Member: gluconokinase (EC 2.7.1.12). Genes: AC579_5922 (A0A139ITF2)
  D-gluconate + ATP = 6-phospho-D-gluconate + ADP + H(+) [RHEA:19433]
